Pathway: Benzoate degradation - Hymenobacter jejuensis
KEGG pathway hyj00362
Organism: Hymenobacter jejuensis (Prokaryotes > Bacteria > Bacteroidota > Hymenobacter)
The steps and any description are KEGG's general ones. This genome's genes are matched to them by orthology.
Class: Metabolism > Xenobiotics biodegradation and metabolism

## Reactions
- 2-Oxo-2,3-dihydrofuran-5-acetate => 3-Oxoadipate. 2-Oxo-2,3-dihydrofuran-5-acetate + H2O <=> 3-Oxoadipate (R02991, EC 3.1.1.24). Catalysed by 3-oxoadipate enol-lactonase: pcaD (FHG12_20750).
- Catechol => 2-Hydroxymuconate semialdehyde. Catechol + Oxygen <=> 2-Hydroxymuconate semialdehyde (R00816, EC 1.13.11.2). Catalysed by catechol 2,3-dioxygenase: FHG12_01990.
- 2-Hydroxymuconate semialdehyde => 2-Hydroxymuconate. 2-Hydroxymuconate semialdehyde + NAD+ + H2O <=> 2-Hydroxymuconate + NADH + H+ (R02762, EC 1.2.1.85). Catalysed by aminomuconate-semialdehyde/2-hydroxymuconate-6-semialdehyde dehydrogenase: FHG12_07405.
- 3-Oxoadipyl-CoA => Succinyl-CoA + Acetyl-CoA. Succinyl-CoA + Acetyl-CoA <=> CoA + 3-Oxoadipyl-CoA (R00829, EC 2.3.1.16, 2.3.1.174). Catalysed by acetyl-CoA acyltransferase: FHG12_06135; 3-oxoadipyl-CoA thiolase: pcaF (FHG12_20770).
- 3,4-Dihydroxybenzoate => 3-Carboxy-cis,cis-muconate. 3,4-Dihydroxybenzoate + Oxygen <=> 3-Carboxy-cis,cis-muconate (R01631, EC 1.13.11.3). Catalysed by protocatechuate 3,4-dioxygenase, alpha subunit: pcaG (FHG12_20740); protocatechuate 3,4-dioxygenase, beta subunit: pcaH (FHG12_20735).
- 3-Carboxy-cis,cis-muconate => 2-Carboxy-2,5-dihydro-5-oxofuran-2-acetate. 2-Carboxy-2,5-dihydro-5-oxofuran-2-acetate <=> 3-Carboxy-cis,cis-muconate (R03307, EC 5.5.1.2). Catalysed by 3-carboxy-cis,cis-muconate cycloisomerase: pcaB (FHG12_20745).
- 2-Carboxy-2,5-dihydro-5-oxofuran-2-acetate <=> 2-Oxo-2,3-dihydrofuran-5-acetate. 2-Carboxy-2,5-dihydro-5-oxofuran-2-acetate <=> 2-Oxo-2,3-dihydrofuran-5-acetate + CO2 (R03470, EC 4.1.1.44). Catalysed by 4-carboxymuconolactone decarboxylase: pcaC (FHG12_20755).
- 4-Hydroxybenzoate <=> 3,4-Dihydroxybenzoate. 4-Hydroxybenzoate + Oxygen + NADPH + H+ <=> 3,4-Dihydroxybenzoate + NADP+ + H2O (R01298, EC 1.14.13.2). Catalysed by p-hydroxybenzoate 3-monooxygenase: FHG12_20760.
- 3-Hydroxypimeloyl-CoA => 3-Oxopimeloyl-CoA. 3-Hydroxypimeloyl-CoA + NAD+ <=> 3-Oxopimeloyl-CoA + NADH + H+ (R05305, EC 1.1.1.35). Catalysed by 3-hydroxyacyl-CoA dehydrogenase: FHG12_06140.
- 3-Oxopimeloyl-CoA => Glutaryl-CoA. 3-Oxopimeloyl-CoA + CoA <=> Glutaryl-CoA + Acetyl-CoA (R05586, EC 2.3.1.16). Catalysed by acetyl-CoA acyltransferase: FHG12_06135.
- Glutaryl-CoA => Crotonoyl-CoA. Glutaryl-CoA + Electron-transferring flavoprotein <=> Crotonoyl-CoA + Reduced electron-transferring flavoprotein + CO2 (R02488, EC 1.3.8.6). Catalysed by glutaryl-CoA dehydrogenase: FHG12_12290.
- Crotonoyl-CoA => (S)-3-Hydroxybutanoyl-CoA. (S)-3-Hydroxybutanoyl-CoA <=> Crotonoyl-CoA + H2O (R03026, EC 4.2.1.17). Catalysed by enoyl-CoA hydratase: FHG12_20020.
- (S)-3-Hydroxybutanoyl-CoA => Acetoacetyl-CoA. (S)-3-Hydroxybutanoyl-CoA + NADP+ <=> Acetoacetyl-CoA + NADPH + H+ (R01976, EC 1.1.1.157). Catalysed by 3-hydroxybutyryl-CoA dehydrogenase: FHG12_07970, FHG12_10020, FHG12_19060.
- Acetoacetyl-CoA => Acetyl-CoA. 2 Acetyl-CoA <=> CoA + Acetoacetyl-CoA (R00238, EC 2.3.1.16, 2.3.1.9). Catalysed by acetyl-CoA C-acetyltransferase: FHG12_20525; acetyl-CoA acyltransferase: FHG12_06135.
- 3-Sulfocatechol => 2-Hydroxymuconate. 3-Sulfocatechol + Oxygen + H2O <=> 2-Hydroxymuconate + Sulfite (R07795, EC 1.13.11.2). Catalysed by catechol 2,3-dioxygenase: FHG12_01990.
